Organism: Ruminococcus albus 7 DSM 20455, genome GCF_000179635.2 (Clostridia); 2 of 37 orthologous groups of one pathway present.

- MltE, Lytic murein transglycosylase or regulatory protein (may contain LysM/invasin domain), includes type III secretion system proteins IagB/IpgF/YsaH (COG0741): RUMAL_RS20175 (WP_013483930.1, 272 aa)
- YopM, Type III secretion system effector YopM, contains leucine-rich repeats (COG4886): RUMAL_RS07390 (WP_013498126.1, 607 aa), RUMAL_RS20420 (WP_050793246.1, 746 aa), RUMAL_RS20430 (WP_013496907.1, 423 aa), RUMAL_RS20460 (WP_013497079.1, 463 aa), RUMAL_RS20580 (WP_013497602.1, 585 aa), RUMAL_RS20875 (WP_013499300.1, 933 aa), RUMAL_RS20975 (WP_013483370.1, 481 aa), RUMAL_RS20985 (WP_013483391.1, 794 aa), RUMAL_RS21485 (WP_013483720.1, 705 aa)
Not found in this genome: FlgN (COG3418), LcrH (COG6021), LcrQ (COG6030), SctA (COG6009), SctB (COG6010), SctD (COG6011), SctE (COG5613), SctF (COG6012), SctG (COG3126), SctI (COG6013), SctJ (COG4669), SctK (COG6014), SctL (COG1317), SctN (COG1157), SctO (COG6015), SctP (COG6016), SctQ (COG1886), SctR (COG4790), SctS (COG4794), SctT (COG4791), SctU (COG4792), SctV (COG4789), SctW (COG6017), SycN (COG6023), TyeA (COG6024), YlqH (COG2257), YopE (COG6025), YopH (COG5599), YopP (COG6026), YopR (COG6028), YopT (COG6029), YscB (COG6020), YscE (COG6019), YscG (COG6018), YscX (COG6022)

Pathway or system: Type III secretion system.
